# Protein biosynthesis > translation initiation > mRNA loading > eIF-iso4F unwinding complex > component eIF-iso4E

Organism: Medicago truncatula
Source: MapMan bin assignment (PLAZA 5.0)

Genes assigned to this bin (1):
- Medtr1g045130

Identifier: 17.4.2.4.1
Parent bin: Protein biosynthesis > translation initiation > mRNA loading > eIF-iso4F unwinding complex
